AGORA2 Campylobacter upsaliensis RM3195: Vitamin B2 metabolism
Organism: Campylobacter upsaliensis RM3195
9 reactions and 10 genes.

- D-ribulose 5-phosphate(2-) -> 3,4-dihydroxy-2-butanone 4-phosphate + Formate + H+ in the cytosol. 3,4-Dihydroxy-2-butanone-4-phosphate synthase (EC 4.1.99.12), encoded by (CUP_RS01495 or CUP_RS07345 or WP_004276166.1) and CUP_RS01495.
- 4-(1-D-Ribitylamino)-5-aminouracil + 3,4-dihydroxy-2-butanone 4-phosphate -> 6,7-Dimethyl-8-(1-D-ribityl)lumazine + 2 H2O + phosphate in the cytosol. riboflavin synthase (EC 2.5.1.9), encoded by CUP_RS03200 or WP_004275316.1.
- 2 6,7-Dimethyl-8-(1-D-ribityl)lumazine -> 4-(1-D-Ribitylamino)-5-aminouracil + Riboflavin in the cytosol. riboflavin synthase (EC 2.5.1.9), encoded by CUP_RS03880.
- ATP + Riboflavin -> ADP + FMN + H+ in the cytosol. Riboflavin Kinase (EC 2.7.1.26), encoded by CUP_RS00605 and (WP_039882600.1 or CUP_RS00605).
- ATP + FMN + H+ -> FAD + Diphosphate in the cytosol. FMN Adenylyltransferase (EC 2.7.7.2), encoded by CUP_RS00605 and (CUP_RS00605 or WP_039882600.1).
- GTP + 3 H2O -> 2,5-Diamino-6-hydroxy-4-(5-phosphoribosylamino)-pyrimidine + Formate + 2 H+ + Diphosphate in the cytosol. GTP cyclohydrolase II (EC 3.5.4.25), encoded by CUP_RS01495 or CUP_RS07345 or WP_004276166.1.
- 2,5-Diamino-6-hydroxy-4-(5-phosphoribosylamino)-pyrimidine + H2O + H+ -> 5-Amino-6-(5-phosphoribosylamino)uracil + Ammonium in the cytosol. diaminohydroxyphosphoribosylaminopyrimidine deaminase (EC 3.5.4.26), encoded by CUP_RS04555 and CUP_RS04555.
- 5-Amino-6-(5-phosphoribosylamino)uracil + H+ + NADPH -> 5-Amino-6-(5-phosphoribitylamino)uracil + NADP+ in the cytosol. 5-amino-6-(5-phosphoribosylamino)uracil reductase (EC 1.1.1.193), encoded by CUP_RS04555 or CUP_RS04555.
- ATP + GTP -> AMP + Guanosine 3-diphosphate 5-triphosphate + H+ in the cytosol. GTP diphosphokinase (EC 2.7.6.5), encoded by CUP_RS05425.

Genes: CUP_RS04555, CUP_RS01495, CUP_RS07345, WP_004276166.1, CUP_RS00605, WP_039882600.1, CUP_RS05425, CUP_RS03200, WP_004275316.1, CUP_RS03880